EMBL GEMs Paenibacillus popilliae ATCC 14706: 4 hydroxyphenylacetate catabolism
Organism: Paenibacillus popilliae ATCC 14706
6 reactions and 2 genes.
The model file names no subsystems; reactions are grouped by the subsystem or pathway that their identifiers have in BiGG, VMH, KEGG or MetaCyc, so a group may be only a fragment of its pathway.

1. 4 hydroxyphenylacetate 3 monooxygenase FADH2 (4HOXPACMOF), EC 1.14.14.9
   FADH2 + O2 + 4-Hydroxyphenylacetate => FAD + H2O + 3-4-Dihydroxyphenylacetate  (cytosol)
   Genes: WP_006287447.1

2. 3 4 dihydroxyphenylacetate 2 3 dioxygenase (DHPDO), EC 1.13.11.15
   O2 + 3-4-Dihydroxyphenylacetate => H+ + 2-Hydroxy-5-carboxymethylmuconate-Semialdehyde  (cytosol)

3. 5 carboxymethyl 2 hydroxymuconate delta isomerase (CMHMI), EC 5.3.3.10
   5-Carboxymethyl-2-hydroxymuconate => 5-Carboxy-2-oxohept-3-enedioate  (cytosol)
   Genes: WP_042229379.1

4. 5 carboxy 2 oxohept 3 enedioate decarboxylation (OPTCCL)
   H+ + 5-Carboxy-2-oxohept-3-enedioate => CO2 + 2-Hydroxyhepta-2-4-dienedioate  (cytosol)

5. 2hh24dd hydratase (2HH24DDH)
   H2O + 2-Hydroxyhepta-2-4-dienedioate => 4-Hydroxy-2-ketopimelate  (cytosol)

6. 4h2kpi Lyase (4H2KPILY), EC 4.1.2.52
   4-Hydroxy-2-ketopimelate => Pyruvate + Succinic semialdehyde  (cytosol)

Genes: WP_006287447.1, WP_042229379.1